A KEGG organism pathway
Organism: Ectopseudomonas khazarica (Prokaryotes > Bacteria > other Gammaproteobacteria > Ectopseudomonas)
Derived from the reference map by orthology, which does not show that the pathway is active here.
Only part of this genome's gene assignments is listed here.

Reactions
- Homogentisate => 4-Maleylacetoacetate. Homogentisate + Oxygen <=> 4-Maleylacetoacetate (R02519, EC 1.13.11.5). Catalysed by homogentisate 1,2-dioxygenase: JLK41_08870, JLK41_09310.
- 4-Maleylacetoacetate <=> 4-Fumarylacetoacetate (R03181, EC 5.2.1.2). Catalysed by maleylacetoacetate isomerase: maiA (JLK41_08880), maiA (JLK41_09320).
- 4-Fumarylacetoacetate => Fumarate + Acetoacetate. Acetoacetate + Fumarate <=> 4-Fumarylacetoacetate + H2O (R01364, EC 3.7.1.2). Catalysed by fumarylacetoacetase: fahA (JLK41_09315); fumarylacetoacetate (FAA) hydrolase: JLK41_08875.
- Acrylic acid => Propenoyl-CoA. Acetyl-CoA + Acrylic acid <=> Acetate + Propenoyl-CoA (R05509, EC 2.8.3.12). Catalysed by glutaconate CoA-transferase, subunit B: JLK41_05805.
- Lactoyl-CoA => (S)-Lactate. Lactoyl-CoA + Acetate <=> (S)-Lactate + Acetyl-CoA (R05508, EC 2.8.3.1). Catalysed by propionate CoA-transferase: JLK41_22205.
- Acrylamide => Acrylic acid. Acrylic acid + Ammonia <=> Acrylamide + H2O (R05551, EC 3.5.1.4). Catalysed by amidase: JLK41_04250, JLK41_08550.
- Phenylacetaldehyde => Phenylacetic acid. Phenylacetaldehyde + NAD+ + H2O <=> Phenylacetic acid + NADH + H+ (R02536, EC 1.2.1.39). Catalysed by phenylacetaldehyde dehydrogenase: JLK41_06000, JLK41_14075.
- 2-Phenylacetamide => Phenylacetic acid. 2-Phenylacetamide + H2O <=> Phenylacetic acid + Ammonia (R02540, EC 3.5.1.4). Catalysed by amidase: JLK41_04250, JLK41_08550.

Name of this pathway: Styrene degradation - Ectopseudomonas khazarica
KEGG pathway pkh00643
Class: Metabolism > Xenobiotics biodegradation and metabolism
